Oxidative Phosphorylation in Bartonella rochalimae ATCC BAA 1498
Subsystem of EMBL GEMs Bartonella rochalimae ATCC BAA 1498, a genome-scale metabolic model of Bartonella rochalimae ATCC BAA 1498. It holds 7 reactions and 5 genes.
The model file names no subsystems; reactions are grouped by the subsystem or pathway that their identifiers have in BiGG, VMH, KEGG or MetaCyc, so a group may be only a fragment of its pathway.

1. Glycerol-3-phosphate dehydrogenase (ubiquinone-8) (G3PD5)
   Glycerol 3-phosphate + Ubiquinone-8 => Dihydroxyacetone phosphate + Ubiquinol-8  (cytosol)
   Genes: WP_035006678.1

2. L-Lactate dehydrogenase (ubiquinone) (L_LACD2), EC 1.1.2.3
   L-Lactate + Ubiquinone-8 => Pyruvate + Ubiquinol-8  (cytosol)
   Genes: WP_035005672.1

3. L-Lactate dehydrogenase (menaquinone) (L_LACD3), EC 1.1.2.3
   L-Lactate + Menaquinone 8 => Menaquinol 8 + Pyruvate  (cytosol)
   Genes: WP_035005672.1

4. NADPH Quinone Reductase (Ubiquinone-8) (NADPHQR2)
   H+ + Nicotinamide adenine dinucleotide phosphate - reduced + Ubiquinone-8 => Nicotinamide adenine dinucleotide phosphate + Ubiquinol-8  (cytosol)
   Genes: WP_035005958.1

5. Nitrite Reductase (NADH) (NTRIR2x), EC 1.7.1.4
   5 H+ + 3 Nicotinamide adenine dinucleotide - reduced + Nitrite => 2 H2O + 3 Nicotinamide adenine dinucleotide + Ammonium  (cytosol)

6. QRr
   H+ + Nicotinamide adenine dinucleotide phosphate - reduced + Ubiquinone => Nicotinamide adenine dinucleotide phosphate + Ubiquinol  (cytosol)
   Genes: WP_035005958.1

7. Thioredoxin reductase (NADPH) (TRDR), EC 1.8.1.9
   H+ + Nicotinamide adenine dinucleotide phosphate - reduced + Oxidized thioredoxin => Nicotinamide adenine dinucleotide phosphate + Reduced thioredoxin  (cytosol)
   Genes: WP_035006963.1 or (WP_035006390.1 and WP_035006963.1)